Phosphatidylinositol phosphate biosynthesis in Cochlearius cochlearius

Class: Phospholipid metabolism. Proteins placed by automatic annotation (unreviewed entries).

Member: phosphatidylinositol-4,5-bisphosphate 3-kinase (EC 2.7.1.153); phosphatidylinositol 3-kinase (EC 2.7.1.137). Genes: Pik3cd (COCCOC_R10908, A0A7K8PF07)
  a 1,2-diacyl-sn-glycero-3-phospho-(1D-myo-inositol-4,5-bisphosphate) + ATP = a 1,2-diacyl-sn-glycero-3-phospho-(1D-myo-inositol-3,4,5-trisphosphate) + ADP + H(+) [RHEA:21292]
  a 1,2-diacyl-sn-glycero-3-phospho-(1D-myo-inositol) + ATP = a 1,2-diacyl-sn-glycero-3-phospho-(1D-myo-inositol-3-phosphate) + ADP + H(+) [RHEA:12709]
  1-octadecanoyl-2-(5Z,8Z,11Z,14Z)-eicosatetraenoyl-sn-glycero-3-phospho-1D-myo-inositol 4,5-bisphosphate + ATP = 1-octadecanoyl-2-(5Z,8Z,11Z,14Z-eicosatetraenoyl)-sn-glycero-3-phospho-(1D-myo-inositol 3,4,5-triphosphate) + ADP + H(+) [RHEA:43396]
Member: phosphatidylinositol-4,5-bisphosphate 3-kinase (EC 2.7.1.153); non-specific serine/threonine protein kinase (EC 2.7.11.1); phosphatidylinositol 3-kinase (EC 2.7.1.137); phosphatidylinositol-4-phosphate 3-kinase (EC 2.7.1.154). Genes: Pik3cg (COCCOC_R12318, A0A7K8PCV4)
  a 1,2-diacyl-sn-glycero-3-phospho-(1D-myo-inositol-4,5-bisphosphate) + ATP = a 1,2-diacyl-sn-glycero-3-phospho-(1D-myo-inositol-3,4,5-trisphosphate) + ADP + H(+) [RHEA:21292]
  L-seryl-[protein] + ATP = O-phospho-L-seryl-[protein] + ADP + H(+) [RHEA:17989]
  a 1,2-diacyl-sn-glycero-3-phospho-(1D-myo-inositol) + ATP = a 1,2-diacyl-sn-glycero-3-phospho-(1D-myo-inositol-3-phosphate) + ADP + H(+) [RHEA:12709]
  a 1,2-diacyl-sn-glycero-3-phospho-(1D-myo-inositol 4-phosphate) + ATP = a 1,2-diacyl-sn-glycero-3-phospho-(1D-myo-inositol-3,4-bisphosphate) + ADP + H(+) [RHEA:18373]
